# Riboflavin metabolism - Anseongella ginsenosidimutans
KEGG pathway agd00740
Organism: Anseongella ginsenosidimutans (Prokaryotes > Bacteria > Bacteroidota > Anseongella)
Genes are placed on KEGG's reference pathway by orthology. The organism may not use every step.
Class: Metabolism > Metabolism of cofactors and vitamins

Riboflavin biosynthesis, plants and bacteria, GTP => riboflavin/FMN/FAD (module M00125, partly present):
1) GTP => 2,5-Diamino-6-(5-phospho-D-ribosylamino)pyrimidin-4(3H)-one. GTP + 4 H2O <=> Formate + 2,5-Diamino-6-(5-phospho-D-ribosylamino)pyrimidin-4(3H)-one + 2 Orthophosphate (R00425, EC 3.5.4.25). Catalysed by 3,4-dihydroxy 2-butanone 4-phosphate synthase / GTP cyclohydrolase II: FRZ59_01165.
2) 2,5-Diamino-6-(5-phospho-D-ribosylamino)pyrimidin-4(3H)-one => 5-Amino-6-(5'-phosphoribosylamino)uracil. 2,5-Diamino-6-(5-phospho-D-ribosylamino)pyrimidin-4(3H)-one + H2O <=> 5-Amino-6-(5'-phosphoribosylamino)uracil + Ammonia (R03459, EC 3.5.4.26). Catalysed by diaminohydroxyphosphoribosylaminopyrimidine deaminase / 5-amino-6-(5-phosphoribosylamino)uracil reductase: ribD (FRZ59_13310).
3) 5-Amino-6-(5'-phosphoribosylamino)uracil => 5-Amino-6-(5'-phospho-D-ribitylamino)uracil. 5-Amino-6-(5'-phospho-D-ribitylamino)uracil + NADP+ <=> 5-Amino-6-(5'-phosphoribosylamino)uracil + NADPH + H+ (R03458, EC 1.1.1.193). Catalysed by diaminohydroxyphosphoribosylaminopyrimidine deaminase / 5-amino-6-(5-phosphoribosylamino)uracil reductase: ribD.
4) 5-Amino-6-(5'-phospho-D-ribitylamino)uracil => 5-Amino-6-(1-D-ribitylamino)uracil. Reaction R07280. No gene is listed for this step.
5) New starting compound: D-Ribulose 5-phosphate => L-3,4-Dihydroxybutan-2-one 4-phosphate. D-Ribulose 5-phosphate <=> L-3,4-Dihydroxybutan-2-one 4-phosphate + Formate (R07281, EC 4.1.99.12). Catalysed by 3,4-dihydroxy 2-butanone 4-phosphate synthase / GTP cyclohydrolase II: FRZ59_01165.
6) 5-Amino-6-(1-D-ribitylamino)uracil + L-3,4-Dihydroxybutan-2-one 4-phosphate => 6,7-Dimethyl-8-(D-ribityl)lumazine. 5-Amino-6-(1-D-ribitylamino)uracil + L-3,4-Dihydroxybutan-2-one 4-phosphate <=> 6,7-Dimethyl-8-(D-ribityl)lumazine + 2 H2O + Orthophosphate (R04457, EC 2.5.1.78). Catalysed by 6,7-dimethyl-8-ribityllumazine synthase: FRZ59_18290.
7) 6,7-Dimethyl-8-(D-ribityl)lumazine => Riboflavin. 2 6,7-Dimethyl-8-(D-ribityl)lumazine <=> Riboflavin + 5-Amino-6-(1-D-ribitylamino)uracil (R00066, EC 2.5.1.9). Catalysed by riboflavin synthase: FRZ59_10605.
8) Riboflavin => FMN. ATP + Riboflavin <=> ADP + FMN (R00549, EC 2.7.1.26). Catalysed by riboflavin kinase / FMN adenylyltransferase: FRZ59_09760.
9) FMN => FAD. ATP + FMN <=> Diphosphate + FAD (R00161, EC 2.7.7.2). Catalysed by riboflavin kinase / FMN adenylyltransferase: FRZ59_09760.

Further reactions:
- Dimethylallyl phosphate + Reduced FMN => Prenylated FMNH2. Dimethylallyl phosphate + Reduced FMN <=> Prenylated FMNH2 + Orthophosphate (R11225, EC 2.5.1.129). Catalysed by flavin prenyltransferase: FRZ59_15765.
